A KEGG organism pathway
Organism: Erysipelotrichaceae bacterium I46 (Prokaryotes > Bacteria > other Bacillota > unclassified Erysipelotrichaceae)
Genes are placed on KEGG's reference pathway by orthology. The organism may not use every step.

[Genes]
- A4V01_12565: RNA polymerase sigma factor RpoD [K03086]
- A4V01_19315: RNA polymerase sigma-54 factor [K03092]
- A4V01_03120: RNA polymerase sigma-54 factor [K03092]
- A4V01_14085: RNA polymerase sigma-54 factor [K03092]

The pathway described above: Flagellar assembly - Erysipelotrichaceae bacterium I46
KEGG pathway erb02040
Class: Cellular Processes > Cell motility
